One subsystem of EMBL GEMs Acidihalobacter prosperus DSM 5130, a genome-scale metabolic model of Acidihalobacter prosperus DSM 5130: 88 reactions and 60 genes.
The model file names no subsystems; reactions are grouped by the subsystem or pathway that their identifiers have in BiGG, VMH, KEGG or MetaCyc, so a group may be only a fragment of its pathway.

- AMP + ATP <=> 2 ADP in the cytosol. Adenylate kinase (EC 2.7.4.3), encoded by WP_038088403.1.
- AMP + GTP <=> ADP + GDP in the cytosol. Adentylate kinase (GTP) (EC 2.7.4.4), encoded by WP_038088403.1.
- ATP => CAMP + Diphosphate in the cytosol. Adenylate cyclase (EC 4.6.1.1), encoded by WP_038087696.1 or WP_065089421.1.
- CAMP + H2O => AMP + H+ in the cytosol. 3',5'-cyclic-nucleotide phosphodiesterase (EC 3.1.4.53), encoded by WP_038093776.1 or WP_052064356.1 or WP_052064363.1 or WP_082954610.1.
- ADPribose + H2O => AMP + 2 H+ + Alpha-D-Ribose 5-phosphate in the cytosol. ADPribose diphosphatase (EC 3.6.1.13), encoded by WP_038086510.1 or WP_038089959.1 or WP_038090759.1.
- 2 ATP + H+ => P1,P4-Bis(5'-adenosyl) tetraphosphate + Diphosphate in the cytosol. Ap4A synthetase (EC 2.7.7), encoded by WP_065089148.1.
- P1,P4-Bis(5'-adenosyl) tetraphosphate + H2O => 2 ADP + 2 H+ in the cytosol. Ap4A hydrolase (EC 3.6.1.41), encoded by WP_038088421.1.
- ATP + H+ + H2O => ITP + Ammonium in the cytosol. ATP amine hydrolysis (spontaneous) (EC 3.5.4.18), spontaneous (no gene).
- AMP + ITP <=> ADP + IDP in the cytosol. Adentylate kinase (ITP), encoded by WP_038088403.1.
- H2O + ITP => H+ + IDP + Phosphate in the cytosol. Nucleoside-triphosphatase (ITP) (EC 3.6.1.5), encoded by WP_052064082.1.
- H2O + ITP => H+ + IMP + Diphosphate in the cytosol. Nucleoside triphosphate pyrophosphorylase (itp) (EC 3.6.1.8), encoded by WP_038092646.1.
- H2O + IMP => Inosine + Phosphate in the cytosol. 5'-nucleotidase (IMP) (EC 3.1.3.5), encoded by WP_038092030.1.
- ATP + Inosine => ADP + H+ + IMP in the cytosol. Insosine kinase (EC 2.7.1.73), no gene assigned.
- Inosine + Phosphate <=> Hypoxanthine + Alpha-D-Ribose 1-phosphate in the cytosol. Purine-nucleoside phosphorylase (Inosine) (EC 2.4.2.15), no gene assigned.
- H2O + Hypoxanthine + NAD+ => H+ + NADH + Xanthine in the cytosol. Hypoxanthine dehydrogenase (EC 1.17.1.4), encoded by WP_038091832.1 or WP_052064527.1.
- H2O + NAD+ + Xanthine => H+ + NADH + Urate in the cytosol. Xanthine dehydrogenase (EC 1.17.1.4), encoded by WP_038091832.1 or WP_052064527.1.
- Hypoxanthine + 5-Phospho-alpha-D-ribose 1-diphosphate => IMP + Diphosphate in the cytosol. Hypoxanthine phosphoribosyltransferase (Hypoxanthine) (EC 2.4.2.8), encoded by WP_082954392.1.
- Deoxyinosine + Phosphate <=> 2-Deoxy-D-ribose 1-phosphate + Hypoxanthine in the cytosol. Purine-nucleoside phosphorylase (Deoxyinosine) (EC 2.4.2.4), no gene assigned.
- Deoxyadenosine + Phosphate <=> 2-Deoxy-D-ribose 1-phosphate + Adenine in the cytosol. Purine-nucleoside phosphorylase (Deoxyadenosine) (EC 2.4.2.1), no gene assigned.
- Deoxyguanosine + Phosphate <=> 2-Deoxy-D-ribose 1-phosphate + Guanine in the cytosol. Purine-nucleoside phosphorylase (Deoxyguanosine) (EC 2.4.2.4), no gene assigned.
- Guanine + H+ + H2O => Ammonium + Xanthine in the cytosol. Guanine deaminase (EC 3.5.4.3), encoded by WP_052064549.1.
- Guanine + 5-Phospho-alpha-D-ribose 1-diphosphate => GMP + Diphosphate in the cytosol. Guanine phosphoribosyltransferase (EC 2.4.2.8), encoded by WP_082954392.1.
- ATP + GMP <=> ADP + GDP in the cytosol. Guanylate kinase (GMP:ATP) (EC 2.7.4.8), encoded by WP_038092702.1.
- GMP + H2O => Guanosine + Phosphate in the cytosol. 5'-nucleotidase (GMP) (EC 3.1.3.5), encoded by WP_038092030.1.
- ATP + Guanosine => ADP + GMP + H+ in the cytosol. Guanosine kinase (EC 2.7.1.73), no gene assigned.
- Adenosine + Phosphate <=> Adenine + Alpha-D-Ribose 1-phosphate in the cytosol. Purine-nucleoside phosphorylase (Adenosine) (EC 2.4.2.1), no gene assigned.
- Cytosine + H+ + H2O => Ammonium + Uracil in the cytosol. Cytosine deaminase (EC 3.5.4.1), encoded by WP_065089655.1 or WP_082954394.1.
- H+ + NADH + O2 + Uracil => NAD+ + Ureidoacrylate peracid in the cytosol. Pyrimidine oxygenase, no gene assigned.
- H2O + Ureidoacrylate peracid => Carbamate + H+ + Peroxyaminoacrylate in the cytosol. Peroxyureidoacrylate hydrolase (EC 3.5.1.110), encoded by WP_038091723.1.
- Carbamate + 2 H+ => CO2 + Ammonium in the cytosol. Carbamate deaminase (EC 4.2.1.104), spontaneous (no gene).
- NADH + Peroxyaminoacrylate => 3-Aminoacrylate + H2O + NAD+ in the cytosol. Peroxyaminoacrylate reductase, encoded by WP_038092708.1.
- 3-Aminoacrylate + H+ + H2O => Malonate semialdehyde + Ammonium in the cytosol. 3-aminoacrylate hydrolase (EC 3.5.1.-), encoded by WP_038090160.1.
- 5-Phospho-alpha-D-ribose 1-diphosphate + Uracil => Diphosphate + UMP in the cytosol. Uracil phosphoribosyltransferase (EC 2.4.2.9), encoded by WP_038089913.1 or WP_065089649.1.
- H2O + UMP => Phosphate + Uridine in the cytosol. 5'-nucleotidase (UMP) (EC 3.1.3.5), encoded by WP_038092030.1 or WP_065089216.1.
- GTP + Uridine => GDP + H+ + UMP in the cytosol. Uridine kinase (GTP:Uridine) (EC 2.7.1.48), no gene assigned.
- ATP + UMP <=> ADP + UDP in the cytosol. UMP kinase (EC 2.7.4.4), encoded by WP_038086797.1 or WP_082954341.1.
- ATP + CMP <=> ADP + CDP in the cytosol. Cytidylate kinase (CMP) (EC 2.7.4.25), encoded by WP_082954341.1.
- ATP + CDP <=> ADP + CTP in the cytosol. Nucleoside-diphosphate kinase (ATP:CDP) (EC 2.7.4.6), encoded by WP_038091936.1.
- CTP + H2O => CDP + H+ + Phosphate in the cytosol. Nucleoside-triphosphatase (CTP) (EC 3.6.1.5), encoded by WP_052064082.1.
- CDP + Reduced thioredoxin => DCDP + H2O + Oxidized thioredoxin in the cytosol. Ribonucleoside-diphosphate reductase (CDP) (EC 1.17.4.1), encoded by WP_038092439.1 or WP_038093310.1 or (WP_065089330.1 and WP_065089607.1).
- ATP + DCMP <=> ADP + DCDP in the cytosol. Cytidylate kinase (dCMP) (EC 2.7.4.25), encoded by WP_082954341.1.
- ATP + DCDP <=> ADP + DCTP in the cytosol. Nucleoside-diphosphate kinase (ATP:dCDP) (EC 2.7.4.6), encoded by WP_038091936.1.
- DCTP + H+ + H2O => DUTP + Ammonium in the cytosol. DCTP deaminase (EC 3.5.4.13), encoded by WP_038088505.1.
- DUTP + H2O => DUMP + H+ + Diphosphate in the cytosol. DUTP diphosphatase (EC 3.6.1.23), encoded by WP_038090224.1.
- DUMP + H2O => Deoxyuridine + Phosphate in the cytosol. 5'-nucleotidase (dUMP) (EC 3.1.3.89), encoded by WP_038092030.1 or WP_065089216.1.
- ATP + Deoxyuridine => ADP + DUMP + H+ in the cytosol. Deoxyuridine kinase (ATP:Deoxyuridine) (EC 2.7.1.21), no gene assigned.
- DUMP + 5,10-Methylenetetrahydrofolate => 7,8-Dihydrofolate + DTMP in the cytosol. Thymidylate synthase (EC 2.1.1.45), encoded by WP_038087570.1 or WP_038090828.1.
- ATP + DTMP <=> ADP + DTDP in the cytosol. DTMP kinase (EC 2.7.4.9), encoded by WP_052064040.1.
- ATP + DTDP <=> ADP + DTTP in the cytosol. Nucleoside-diphosphate kinase (ATP:dTDP) (EC 2.7.4.6), encoded by WP_038091936.1.
- DTMP + H2O => Phosphate + Thymidine in the cytosol. 5'-nucleotidase (dTMP) (EC 3.1.3.89), encoded by WP_038092030.1 or WP_065089216.1.
- ATP + Thymidine => ADP + DTMP + H+ in the cytosol. Thymidine kinase (ATP:thymidine) (EC 2.7.1.21), no gene assigned.
- ATP + DUMP <=> ADP + DUDP in the cytosol. Uridylate kinase (dUMP) (EC 2.7.4.9), encoded by WP_038086797.1.
- ATP + DUDP <=> ADP + DUTP in the cytosol. Nucleoside-diphosphate kinase (ATP:dUDP) (EC 2.7.4.6), encoded by WP_038091936.1.
- DCTP + H2O => DCMP + H+ + Diphosphate in the cytosol. Nucleoside triphosphate pyrophosphorylase (dctp) (EC 3.6.1.65), encoded by WP_038090759.1.
- DCMP + H2O => Deoxycytidine + Phosphate in the cytosol. 5'-nucleotidase (dCMP) (EC 3.1.3.89), encoded by WP_038092030.1.
- CTP + H2O => CMP + H+ + Diphosphate in the cytosol. Nucleoside triphosphate pyrophosphorylase (ctp) (EC 3.6.1.8), encoded by WP_038090759.1.
- CTP + Flavodoxin (reduced) - obsolete => DCTP + H2O + Flavodoxin (oxidized) - obsolete in the cytosol. Ribonucleoside-triphosphate reductase (CTP) (flavodoxin), no gene assigned.
- 2 GTP => 2 Diphosphate + Cyclic diguanosine monophosphate in the cytosol. Diguanylate cyclase, encoded by WP_038088939.1 or WP_038092469.1 or WP_052064059.1 or WP_052064463.1 or WP_052064486.1 or WP_065089085.1 or WP_065089360.1 or WP_065089425.1 or WP_082954374.1 or WP_082954433.1 or WP_082954448.1 or WP_082954466.1 or WP_082954570.1 or WP_082954695.1.
- GTP + H+ + H2O => Ammonium + XTP in the cytosol. GTP amine hydrolysis (spontaneous), spontaneous (no gene).
- H2O + XTP => H+ + Diphosphate + Xanthosine 5'-phosphate in the cytosol. Nucleoside triphosphate pyrophosphorylase (xtp) (EC 3.6.1.66), encoded by WP_038092646.1.
- H2O + Xanthosine 5'-phosphate => Phosphate + Xanthosine in the cytosol. 5'-nucleotidase (XMP) (EC 3.1.3.5), encoded by WP_038092030.1.
- GTP => 3',5'-Cyclic GMP + Diphosphate in the cytosol. Guanylate cyclase (EC 4.6.1.2), encoded by WP_038087696.1.
- 3',5'-Cyclic GMP + H2O => GMP + H+ in the cytosol. 3',5'-cyclic-nucleotide phosphodiesterase (EC 3.1.4.35), encoded by WP_052064356.1 or WP_052064363.1 or WP_082954610.1.
- H2O + 5-Phosphoguanylyl(3->5)guanosine => 2 GMP + H+ in the cytosol. Linear diguanylate phosphodiesterase, no gene assigned.
- ATP + GDP <=> ADP + GTP in the cytosol. Nucleoside-diphosphate kinase (ATP:GDP) (EC 2.7.4.6), encoded by WP_038091936.1.
- ATP + UDP <=> ADP + UTP in the cytosol. Nucleoside-diphosphate kinase (ATP:UDP) (EC 2.7.4.6), encoded by WP_038091936.1.
- ATP + H+ + Nicotinate D-ribonucleotide <=> Deamino-NAD+ + Diphosphate in the cytosol. Nicotinate-nucleotide adenylyltransferase (EC 2.7.7.18), encoded by WP_038089417.1.
- DIMP + H2O => Deoxyinosine + Phosphate in the cytosol. 5'-nucleotidase (dIMP), encoded by WP_038092030.1.
- CMP + H2O => Cytidine + Phosphate in the cytosol. 5'-nucleotidase (CMP) (EC 3.1.3.91), encoded by WP_038092030.1.
- ATP + Cytidine => ADP + CMP + H+ in the cytosol. ATP:cytidine 5'-phosphotransferase (EC 2.7.1.48), no gene assigned.
- AMP + H2O => Adenosine + Phosphate in the cytosol. 5'-nucleotidase (AMP) (EC 3.1.3.5), encoded by WP_038092030.1.
- Adenosine + H+ + H2O => Inosine + Ammonium in the cytosol. Adenosine deaminase (EC 3.5.4.4), encoded by WP_038091608.1.
- Adenosine + ATP => ADP + AMP + H+ in the cytosol. Adenosine kinase (EC 2.7.1.74), encoded by WP_038088403.1.
- GTP + H2O => GDP + H+ + Phosphate in the cytosol. Nucleoside-triphosphatase (GTP) (EC 3.6.5.6), encoded by WP_052064082.1.
- GTP + H2O => GMP + H+ + Diphosphate in the cytosol. Nucleoside triphosphate pyrophosphorylase (gtp) (EC 3.6.1.8), encoded by WP_052064234.1.
- ADP + Reduced thioredoxin => DADP + H2O + Oxidized thioredoxin in the cytosol. Ribonucleoside-diphosphate reductase (ADP) (EC 1.17.4.1), encoded by WP_038092439.1 or WP_038093310.1 or (WP_065089330.1 and WP_065089607.1).
- ATP + DAMP <=> ADP + DADP in the cytosol. Deoxyadenylate kinase (EC 2.7.4.3), encoded by WP_038088403.1 or WP_065089571.1.
- ATP + DADP <=> ADP + DATP in the cytosol. Nucleoside-diphosphate kinase (ATP:dADP) (EC 2.7.4.6), encoded by WP_038091936.1.
- DATP + H2O => DAMP + H+ + Diphosphate in the cytosol. Nucleoside triphosphate pyrophosphorylase (datp) (EC 3.6.1.19), encoded by WP_038088815.1.
- DAMP + H2O => Deoxyadenosine + Phosphate in the cytosol. 5'-nucleotidase (dAMP) (EC 3.1.3.89), encoded by WP_038092030.1.
- Deoxyadenosine + H+ + H2O => Deoxyinosine + Ammonium in the cytosol. Deoxyadenosine deaminase (EC 3.5.4.4), encoded by WP_038091608.1.
- GDP + Reduced thioredoxin => DGDP + H2O + Oxidized thioredoxin in the cytosol. Ribonucleoside-diphosphate reductase (GDP) (EC 1.17.4.1), encoded by WP_038092439.1 or WP_038093310.1 or (WP_065089330.1 and WP_065089607.1).
- ATP + DGMP <=> ADP + DGDP in the cytosol. Deoxyguanylate kinase (dGMP:ATP) (EC 2.7.4.8), encoded by WP_038092702.1.
- ATP + DGDP <=> ADP + DGTP in the cytosol. Nucleoside-diphosphate kinase (ATP:dGDP) (EC 2.7.4.6), encoded by WP_038091936.1.
- DGTP + H2O => DGMP + H+ + Diphosphate in the cytosol. Nucleoside triphosphate pyrophosphorylase (dgtp) (EC 3.6.1.19), encoded by WP_052064234.1.
- DGMP + H2O => Deoxyguanosine + Phosphate in the cytosol. 5'-nucleotidase (dGMP) (EC 3.1.3.89), encoded by WP_038092030.1.
- DGTP + H2O => Deoxyguanosine + Inorganic triphosphate in the cytosol. Nucleoside triphosphate tripolyhydrolase (EC 3.1.5.1), encoded by WP_082954635.1.
- Reduced thioredoxin + UDP => DUDP + H2O + Oxidized thioredoxin in the cytosol. Ribonucleoside-diphosphate reductase (UDP) (EC 1.17.4.1), encoded by WP_038092439.1 or WP_038093310.1 or (WP_065089330.1 and WP_065089607.1).

Subsystem: Nucleotide Salvage Pathway